Sphingolipid metabolism in Prunus persica

Class: Lipid metabolism. Proteins placed by automatic annotation (unreviewed entries).

Member: serine C-palmitoyltransferase (EC 2.3.1.50). Genes: PRUPE_5G144700 (M5WBM9)
  L-serine + hexadecanoyl-CoA + H(+) = 3-oxosphinganine + CO2 + CoA [RHEA:14761]
Other members. Genes: PRUPE_7G219900 (M5VUF3), PRUPE_5G016200 (A0A251P268), PRUPE_3G312000 (A0A251QBJ5)
